Pathway: Fatty acid degradation - Syntrophotalea acetylenivorans
KEGG pathway pef00071
Organism: Syntrophotalea acetylenivorans (Prokaryotes > Bacteria > Thermodesulfobacteriota > Syntrophotalea)
Derived from the reference map by orthology, which does not show that the pathway is active here.
Class: Metabolism > Lipid metabolism

Reactions:
3-Oxohexanoyl-CoA <=> Butanoyl-CoA + Acetyl-CoA. Acetyl-CoA + Butanoyl-CoA <=> CoA + 3-Oxohexanoyl-CoA (R01177, EC 2.3.1.9). Catalysed by acetyl-CoA C-acetyltransferase: A7E78_06395.
Acetoacetyl-CoA <=> Acetyl-CoA. 2 Acetyl-CoA <=> CoA + Acetoacetyl-CoA (R00238, EC 2.3.1.9). Catalysed by acetyl-CoA C-acetyltransferase: A7E78_06395.
Hexadecanoic acid <=> Palmitoyl-CoA. ATP + Hexadecanoic acid + CoA <=> AMP + Palmitoyl-CoA + Diphosphate (R01280, EC 6.2.1.3). Catalysed by long-chain-fatty-acid---CoA ligase: A7E78_02965.
Primary alcohol <=> Aldehyde. Primary alcohol + NAD+ <=> Aldehyde + NADH + H+ (R00623, EC 1.1.1.1). Catalysed by acetaldehyde dehydrogenase / alcohol dehydrogenase: A7E78_00085, A7E78_06310, A7E78_10920, A7E78_09575; alcohol dehydrogenase: A7E78_10830, A7E78_10835.
Aldehyde <=> Fatty acid. Aldehyde + NAD+ + H2O <=> Fatty acid + NADH + H+ (R00631, EC 1.2.1.3). Catalysed by aldehyde dehydrogenase (NAD+): A7E78_02320.

Modules complete in this genome:
beta-Oxidation, acyl-CoA synthesis (M00086)
